Coenzyme A biosynthesis in Hymenobacter gummosus

Class: Cofactor biosynthesis. Proteins placed by automatic annotation (unreviewed entries).

Sub-pathway: CoA from (R)-pantothenate
Step 1 of 5: pantothenate kinase (EC 2.7.1.33). Genes: coaX (EJV47_15585, A0A431U040)
  (R)-pantothenate + ATP = (R)-4'-phosphopantothenate + ADP + H(+) [RHEA:16373]
Step 4 of 5: pantetheine-phosphate adenylyltransferase (EC 2.7.7.3). Genes: coaD (EJV47_17650, A0A3S0QGB7)
  (R)-4'-phosphopantetheine + ATP + H(+) = 3'-dephospho-CoA + diphosphate [RHEA:19801]
Step 5 of 5: dephospho-CoA kinase (EC 2.7.1.24). Genes: coaE (EJV47_19095, A0A3S0K3A9)
  3'-dephospho-CoA + ATP = ADP + CoA + H(+) [RHEA:18245]
